Organism: Kriegella aquimaris. Proteins placed by automatic annotation (unreviewed entries).

Sub-pathway: phenylpyruvate from prephenate
Step 1 of 1: prephenate dehydratase (EC 4.2.1.51). Genes: SAMN04488514_104120 (A0A1G9PS11)
  prephenate + H(+) = 3-phenylpyruvate + CO2 + H2O [RHEA:21648]

Pathway: L-phenylalanine biosynthesis (amino-acid biosynthesis) in Kriegella aquimaris.
